N-acetylneuraminate degradation in Leptolyngbya boryana NIES-2135

Class: Amino-sugar metabolism. Proteins placed by automatic annotation (unreviewed entries).

Sub-pathway: D-fructose 6-phosphate from N-acetylneuraminate
Step 3 of 5: N-acylglucosamine-6-phosphate 2-epimerase (EC 5.1.3.9). Genes: NIES2135_44100 (A0A1Z4JLC9)
  an N-acyl-D-glucosamine 6-phosphate = an N-acyl-D-mannosamine 6-phosphate [RHEA:23932]
